Organism: Marchantia polymorpha
Source: MapMan bin assignment (MapMan store resource 538)

Genes assigned to this bin (1):
- mapoly0072s0064

MapMan bin: RNA processing > pre-RNA splicing > spliceosome-associated non-snRNP MOS4-associated complex (MAC) > associated components > component CWC15
Identifier: 16.1.3.2.12
Parent bin: RNA processing > pre-RNA splicing > spliceosome-associated non-snRNP MOS4-associated complex (MAC) > associated components
